Gut microbiome atlas model msp_1661: Galactose metabolism
Organism: unclassified Acholeplasmatales (metagenomic species pangenome msp_1661)
9 reactions.
The model file names no subsystems; reactions are grouped by the subsystem or pathway that their identifiers have in BiGG, VMH, KEGG or MetaCyc, so a group may be only a fragment of its pathway.

1. UDPglucose 4-epimerase (rxn00214), EC 5.1.3.2
   UDP-glucose <-> UDP-galactose  (cytosol)

2. UDPglucose:alpha-D-galactose-1-phosphate uridylyltransferase (rxn00701), EC 2.7.7.12
   UDP-glucose + D-Galactose 1-phosphate <-> UDP-galactose + Glucose-1-phosphate  (cytosol)

3. D-Galactose:oxygen 6-oxidoreductase (rxn00814), EC 1.1.3.9
   H2O + O2 + Galactose -> H2O2 + H+ + D-Galactonate  (cytosol)

4. D-Galactonate hydro-lyase (rxn02173), EC 4.2.1.6
   D-Galactonate -> H2O + 2-Dehydro-3-deoxy-D-galactonate  (cytosol)

5. D-Galactose 6-phosphate ketol-isomerase (rxn02318), EC 5.3.1.26
   6-Phospho-D-galactose <-> D-Tagatose 6-phosphate  (cytosol)

6. ATP:D-tagatose-6-phosphate 1-phosphotransferase (rxn02314), EC 2.7.1.11, 2.7.1.144, 2.7.1.145, 2.7.1.56
   ATP + D-Tagatose 6-phosphate -> ADP + D-Tagatose 1,6-biphosphate  (cytosol)

7. ITP:D-Tagatose 6-phosphate 1-phosphotransferase (rxn02317), EC 2.7.1.11
   ITP + D-Tagatose 6-phosphate <-> IDP + D-Tagatose 1,6-biphosphate  (cytosol)

8. CTP:D-Tagatose 6-phosphate 1-phosphotransferase (rxn02315), EC 2.7.1.11
   CTP + D-Tagatose 6-phosphate -> CDP + D-Tagatose 1,6-biphosphate  (cytosol)

9. UTP:D-Tagatose 6-phosphate 1-phosphotransferase (rxn02316), EC 2.7.1.11
   UTP + D-Tagatose 6-phosphate -> UDP + D-Tagatose 1,6-biphosphate  (cytosol)